L-leucine biosynthesis in Alkalibacterium gilvum

Class: Amino-acid biosynthesis. Proteins placed by automatic annotation (unreviewed entries).

Sub-pathway: L-leucine from 3-methyl-2-oxobutanoate
Step 4 of 4: branched-chain-amino-acid transaminase (EC 2.6.1.42). Genes: SAMN04488113_11531 (A0A1H6TA43)
  L-leucine + 2-oxoglutarate = 4-methyl-2-oxopentanoate + L-glutamate [RHEA:18321]
  L-valine + 2-oxoglutarate = 3-methyl-2-oxobutanoate + L-glutamate [RHEA:24813]
  L-isoleucine + 2-oxoglutarate = (S)-3-methyl-2-oxopentanoate + L-glutamate [RHEA:24801]
